Coenzyme F0 biosynthesis in Seongchinamella unica

Class: Cofactor biosynthesis. Proteins placed by automatic annotation (unreviewed entries).

Member: 5-amino-6-(D-ribitylamino)uracil--L-tyrosine 4-hydroxyphenyl transferase (EC 2.5.1.147); 7,8-didemethyl-8-hydroxy-5-deazariboflavin synthase (EC 4.3.1.32). Genes: cofH (E2F43_16820, A0A4R5LPE3)
  5-amino-6-(D-ribitylamino)uracil + L-tyrosine + S-adenosyl-L-methionine = 5-amino-5-(4-hydroxybenzyl)-6-(D-ribitylimino)-5,6-dihydrouracil + 2-iminoacetate + 5'-deoxyadenosine + L-methionine + H(+) [RHEA:55200]
  5-amino-5-(4-hydroxybenzyl)-6-(D-ribitylimino)-5,6-dihydrouracil + S-adenosyl-L-methionine = 7,8-didemethyl-8-hydroxy-5-deazariboflavin + 5'-deoxyadenosine + L-methionine + NH4(+) + H(+) [RHEA:55204]
